# Photosynthesis > photorespiration > glycine decarboxylase complex

Organism: Punica granatum
Source: MapMan bin assignment (PLAZA 5.0)

Photosynthesis > photorespiration > glycine decarboxylase complex > glycine dehydrogenase component P-protein (1):
PGR031G0611

Photosynthesis > photorespiration > glycine decarboxylase complex > aminomethyltransferase component T-protein (1):
PGR142G1596

Photosynthesis > photorespiration > glycine decarboxylase complex > dihydrolipoyl dehydrogenase component L-protein (2):
PGR004G0786, PGR031G3902

Photosynthesis > photorespiration > glycine decarboxylase complex > lipoamide-containing component H-protein (3):
PGR004G0722, PGR031G0099, PGR142G3976

Identifier: 1.3.4
Parent bin: Photosynthesis > photorespiration
Child terms with annotated genes: Photosynthesis > photorespiration > glycine decarboxylase complex > glycine dehydrogenase component P-protein (1); Photosynthesis > photorespiration > glycine decarboxylase complex > aminomethyltransferase component T-protein (1); Photosynthesis > photorespiration > glycine decarboxylase complex > dihydrolipoyl dehydrogenase component L-protein (2); Photosynthesis > photorespiration > glycine decarboxylase complex > lipoamide-containing component H-protein (3)
